Organism: Hordeum vulgare
Source: MapMan bin assignment (PLAZA 5.0)

Genes assigned to this bin (3):
- Horvu_MOREX_5H01G022300
- Horvu_MOREX_5H01G523800
- Horvu_MOREX_7H01G731900

MapMan bin: Secondary metabolism > terpenoids > carotenoid biosynthesis > carotenes > phytoene synthase (PSY)
Identifier: 9.1.6.1.1
Parent bin: Secondary metabolism > terpenoids > carotenoid biosynthesis > carotenes
